Clusters of the STRING functional association network
Organism: Glycine max

Os02g0753200-like, and Macrophage migration inhibitory factor: LOC100306618, I1K2P7_SOYBN, I1KR39_SOYBN, I1L7U6_SOYBN, K7MTP5_SOYBN
Mixed, incl. CW-type Zinc Finger, and Enhancer of polycomb-like: A0A0R0EIA5, LOC100806105, LOC100789801, LOC102667636, LOC100784908, LOC100798812, LOC100817358, LOC100805762, LOC100776137, A0A0R0L8C7, LOC100801320, I1JAT7_SOYBN, I1JFC3_SOYBN, I1K9A3_SOYBN, I1KAE5_SOYBN, I1LFT6_SOYBN, I1LFW6_SOYBN, I1LP42_SOYBN, I1M022_SOYBN, I1M9N4_SOYBN, I1MWL9_SOYBN, I1N5T6_SOYBN, K7K2M6_SOYBN, K7K3M0_SOYBN, K7K5H0_SOYBN, K7K5J5_SOYBN, K7KB94_SOYBN, K7KCN0_SOYBN, K7KF34_SOYBN, K7KG93_SOYBN, K7KJD1_SOYBN, K7KM56_SOYBN, K7KUE0_SOYBN, K7L3Q3_SOYBN, K7L640_SOYBN, GMIQD29, K7LBT8_SOYBN, K7M6G4_SOYBN, K7MHF2_SOYBN, K7MJL6_SOYBN, K7MJU2_SOYBN, K7MM61_SOYBN, K7MTQ5_SOYBN, Q2V732_SOYBN
Mixed, incl. CW-type Zinc Finger, and Enhancer of polycomb-like: LOC100806105, LOC100789801, LOC102667636, LOC100784908, LOC100817358, LOC100776137, A0A0R0L8C7, LOC100801320, I1JAT7_SOYBN, I1KAE5_SOYBN, I1LFT6_SOYBN, I1LFW6_SOYBN, I1LP42_SOYBN, I1M022_SOYBN, I1M9N4_SOYBN, I1MWL9_SOYBN, I1N5T6_SOYBN, K7K2M6_SOYBN, K7K3M0_SOYBN, K7K5H0_SOYBN, K7K5J5_SOYBN, K7KB94_SOYBN, K7KF34_SOYBN, K7KG93_SOYBN, K7KJD1_SOYBN, K7KM56_SOYBN, K7KUE0_SOYBN, K7L3Q3_SOYBN, GMIQD29, K7LBT8_SOYBN, K7M6G4_SOYBN, K7MHF2_SOYBN, K7MM61_SOYBN
Mixed, incl. Enhancer of polycomb-like, and PHD finger protein 12: LOC100806105, LOC100789801, LOC102667636, LOC100784908, LOC100817358, LOC100776137, LOC100801320, I1JAT7_SOYBN, I1KAE5_SOYBN, I1LFT6_SOYBN, I1LFW6_SOYBN, I1LP42_SOYBN, I1M022_SOYBN, I1M9N4_SOYBN, I1MWL9_SOYBN, I1N5T6_SOYBN, K7K5H0_SOYBN, K7K5J5_SOYBN, K7KB94_SOYBN, K7KF34_SOYBN, K7KG93_SOYBN, K7KJD1_SOYBN, K7KM56_SOYBN, K7KUE0_SOYBN, K7LBT8_SOYBN, K7M6G4_SOYBN, K7MHF2_SOYBN, K7MM61_SOYBN
Mixed, incl. PHD finger protein 12, and rDNA protrusion: LOC100806105, LOC100789801, LOC100784908, LOC100817358, LOC100801320, I1JAT7_SOYBN, I1KAE5_SOYBN, I1LFT6_SOYBN, I1LFW6_SOYBN, I1LP42_SOYBN, K7K5H0_SOYBN, K7K5J5_SOYBN, K7KB94_SOYBN, K7KF34_SOYBN, K7KG93_SOYBN, K7KM56_SOYBN, K7M6G4_SOYBN
Mixed, incl. rDNA protrusion, and PHD finger protein 12: LOC100806105, LOC100789801, LOC100784908, LOC100801320, I1JAT7_SOYBN, I1KAE5_SOYBN, I1LFT6_SOYBN, I1LFW6_SOYBN, I1LP42_SOYBN, K7KG93_SOYBN, K7KM56_SOYBN, K7M6G4_SOYBN
Mixed, incl. rDNA protrusion, and Enhancer of polycomb-like: LOC100806105, LOC100789801, I1JAT7_SOYBN, I1KAE5_SOYBN, I1LP42_SOYBN
Mixed, incl. rDNA protrusion, and Enhancer of polycomb-like: LOC100801320, I1LFW6_SOYBN, K7KG93_SOYBN, K7KM56_SOYBN, K7M6G4_SOYBN
Mixed, incl. Nuclear factor related to kappa-B-binding protein, and Enhancer of polycomb-like: LOC102667636, LOC100776137, I1M022_SOYBN, I1M9N4_SOYBN, I1MWL9_SOYBN, I1N5T6_SOYBN, K7KJD1_SOYBN, K7KUE0_SOYBN, K7LBT8_SOYBN, K7MHF2_SOYBN, K7MM61_SOYBN
Mixed, incl. CW-type Zinc Finger, and Enhancer of polycomb-like: LOC102667636, I1M022_SOYBN, I1M9N4_SOYBN, K7KJD1_SOYBN, K7LBT8_SOYBN, K7MM61_SOYBN
Nuclear factor related to kappa-B-binding protein, and Bromodomain: LOC100776137, I1MWL9_SOYBN, I1N5T6_SOYBN, K7KUE0_SOYBN, K7MHF2_SOYBN
CW-type Zinc Finger, and Agenet-like domain: A0A0R0L8C7, K7K2M6_SOYBN, K7K3M0_SOYBN, K7L3Q3_SOYBN, GMIQD29
SCAR/WAVE family, and Domain present in VPS-27, Hrs and STAM: LOC100805762, I1JFC3_SOYBN, K7L640_SOYBN, K7MJU2_SOYBN, K7MTQ5_SOYBN, Q2V732_SOYBN
Mixed, incl. Dynamin central region, and SPOC domain: LOC100811679, LOC100776127, LOC100818817, A0A0R0KU94, LOC100801510, C6TG15_SOYBN, C6TGU6_SOYBN, I1KMY7_SOYBN, I1KNS5_SOYBN, I1KZR0_SOYBN, I1LP72_SOYBN, I1LVI3_SOYBN, I1LXC2_SOYBN, I1M069_SOYBN, I1MD42_SOYBN, I1MQT0_SOYBN, I1MRI9_SOYBN, I1N9B2_SOYBN, K7K3J6_SOYBN, K7KVR7_SOYBN, K7LF67_SOYBN, K7LFT5_SOYBN, K7LPF1_SOYBN, K7LX83_SOYBN, K7M3K0_SOYBN, K7MEU2_SOYBN, K7MKZ3_SOYBN, K7MUN9_SOYBN
Mixed, incl. Dynamin central region, and PX domain: LOC100776127, LOC100801510, I1KNS5_SOYBN, I1KZR0_SOYBN, I1LVI3_SOYBN, I1MQT0_SOYBN, I1N9B2_SOYBN, K7KVR7_SOYBN, K7LF67_SOYBN, K7LFT5_SOYBN, K7MEU2_SOYBN, K7MUN9_SOYBN
Mixed, incl. Dynamin central region, and PX domain: LOC100776127, I1KNS5_SOYBN, I1MQT0_SOYBN, I1N9B2_SOYBN, K7KVR7_SOYBN, K7MUN9_SOYBN
Mixed, incl. SPOC domain, and ASXL, HARE-HTH domain: LOC100811679, LOC100818817, I1KMY7_SOYBN, I1M069_SOYBN, I1MD42_SOYBN, I1MRI9_SOYBN, K7K3J6_SOYBN, K7LPF1_SOYBN, K7LX83_SOYBN, K7M3K0_SOYBN
SPOC domain, and ASXL, HARE-HTH domain: I1KMY7_SOYBN, I1M069_SOYBN, I1MD42_SOYBN, K7LPF1_SOYBN, K7LX83_SOYBN
Mostly uncharacterized, incl. Microtubule minus-end, and Hobbit: A0A0R0FKB2, LOC102663671, A0A0R0HL99, LOC100789935, A0A0R0JCZ6, A0A0R0JET0, LOC100785854, A0A0R0JQM2, LOC100812184, A0A0R0K9H0, A0A0R0KET8, LOC100775631, A0A0R0KZC9, I1J818_SOYBN, I1J874_SOYBN, I1J883_SOYBN, I1JF68_SOYBN, I1JPB4_SOYBN, I1JRM4_SOYBN, I1K0S6_SOYBN, I1K4M6_SOYBN, I1KA40_SOYBN, I1KR62_SOYBN, I1KT65_SOYBN, I1KZJ5_SOYBN, I1L6J4_SOYBN, I1LIF8_SOYBN, I1LZN2_SOYBN, I1M0N4_SOYBN, I1MB15_SOYBN, I1MIM3_SOYBN, I1MYV1_SOYBN, I1N0G1_SOYBN, I1N9Y3_SOYBN, I1NC89_SOYBN, I1ND24_SOYBN, K7K858_SOYBN, K7K9Y5_SOYBN, K7KBJ0_SOYBN, K7L2Y3_SOYBN, K7L9E1_SOYBN, K7LCK2_SOYBN, K7LH39_SOYBN, K7LNU6_SOYBN, K7MLM7_SOYBN, K7MU97_SOYBN
Mostly uncharacterized, incl. Microtubule minus-end, and Hobbit: LOC102663671, A0A0R0HL99, A0A0R0JCZ6, A0A0R0JET0, LOC100785854, A0A0R0JQM2, LOC100812184, A0A0R0K9H0, A0A0R0KET8, LOC100775631, A0A0R0KZC9, I1J818_SOYBN, I1J874_SOYBN, I1J883_SOYBN, I1JF68_SOYBN, I1JPB4_SOYBN, I1JRM4_SOYBN, I1K0S6_SOYBN, I1K4M6_SOYBN, I1KA40_SOYBN, I1KT65_SOYBN, I1KZJ5_SOYBN, I1LIF8_SOYBN, I1M0N4_SOYBN, I1MB15_SOYBN, I1MIM3_SOYBN, I1MYV1_SOYBN, I1N0G1_SOYBN, I1N9Y3_SOYBN, I1NC89_SOYBN, I1ND24_SOYBN, K7K858_SOYBN, K7K9Y5_SOYBN, K7KBJ0_SOYBN, K7L2Y3_SOYBN, K7LCK2_SOYBN, K7LH39_SOYBN, K7LNU6_SOYBN, K7MLM7_SOYBN, K7MU97_SOYBN
Mixed, incl. Hobbit, and Domain of Unknown Function (DUF913): A0A0R0JCZ6, A0A0R0JET0, LOC100785854, A0A0R0JQM2, LOC100812184, A0A0R0KET8, LOC100775631, A0A0R0KZC9, I1J818_SOYBN, I1J883_SOYBN, I1JF68_SOYBN, I1JRM4_SOYBN, I1KA40_SOYBN, I1KZJ5_SOYBN, I1MB15_SOYBN, I1N0G1_SOYBN, I1NC89_SOYBN, I1ND24_SOYBN, K7K9Y5_SOYBN, K7L2Y3_SOYBN, K7LCK2_SOYBN, K7LH39_SOYBN, K7LNU6_SOYBN, K7MU97_SOYBN
Mixed, incl. Hobbit, and PH-BEACH domain: A0A0R0JCZ6, A0A0R0JET0, LOC100785854, A0A0R0JQM2, LOC100812184, A0A0R0KET8, LOC100775631, A0A0R0KZC9, I1J818_SOYBN, I1JF68_SOYBN, I1KA40_SOYBN, I1KZJ5_SOYBN, I1ND24_SOYBN, K7L2Y3_SOYBN, K7LCK2_SOYBN, K7LH39_SOYBN, K7LNU6_SOYBN, K7MU97_SOYBN
Mixed, incl. Hobbit, and PH-BEACH domain: LOC100785854, LOC100812184, A0A0R0KET8, LOC100775631, A0A0R0KZC9, I1JF68_SOYBN, I1KA40_SOYBN, I1KZJ5_SOYBN, K7L2Y3_SOYBN, K7LCK2_SOYBN, K7LH39_SOYBN, K7LNU6_SOYBN, K7MU97_SOYBN
Mixed, incl. Hobbit, and Mediator complex, subunit Med12: A0A0R0KET8, LOC100775631, I1KZJ5_SOYBN, K7LCK2_SOYBN, K7MU97_SOYBN
Mixed, incl. Hobbit, and Concanavalin A-like lectin/glucanases superfamily: LOC100785854, I1KA40_SOYBN, K7L2Y3_SOYBN, K7LH39_SOYBN, K7LNU6_SOYBN
Mixed, incl. Microtubule minus-end, and Negative regulation of microtubule depolymerization: LOC102663671, A0A0R0HL99, A0A0R0K9H0, I1J874_SOYBN, I1JPB4_SOYBN, I1K0S6_SOYBN, I1K4M6_SOYBN, I1KT65_SOYBN, I1M0N4_SOYBN, I1MIM3_SOYBN, I1MYV1_SOYBN, I1N9Y3_SOYBN, K7K858_SOYBN, K7MLM7_SOYBN
Microtubule minus-end, and Negative regulation of microtubule depolymerization: A0A0R0HL99, I1JPB4_SOYBN, I1K4M6_SOYBN, I1KT65_SOYBN, I1M0N4_SOYBN, I1MIM3_SOYBN, I1MYV1_SOYBN, I1N9Y3_SOYBN
RAVE complex protein Rav1 C-terminal, and Protein SQS1, R3H domain: A0A0R0FKB2, LOC100789935, I1KR62_SOYBN, I1L6J4_SOYBN, I1LZN2_SOYBN, K7L9E1_SOYBN
Mixed, incl. Transcription facto Tfc3-like, and cDENN domain: A0A0R0EJN7, A0A0R0ETW9, A0A0R0FTM8, A0A0R0HC19, A0A0R0ID48, A0A0R0J3D2, LOC100816957, I1JNS1_SOYBN, I1K5C3_SOYBN, I1L1P1_SOYBN, I1L2U8_SOYBN, I1M5W8_SOYBN, I1MCD1_SOYBN, I1MHF0_SOYBN, I1MSB4_SOYBN, I1MY98_SOYBN, I1MYP4_SOYBN, I1N1K8_SOYBN, I1N9B7_SOYBN, I1NF64_SOYBN, K7K0P7_SOYBN, K7KAS4_SOYBN, K7KF38_SOYBN, K7LH02_SOYBN, K7LZ06_SOYBN, K7M719_SOYBN, K7MNA6_SOYBN, K7MTK1_SOYBN, K7MYJ3_SOYBN, K7N0H8_SOYBN
Mixed, incl. cDENN domain, and Regulator of MON1-CCZ1 complex: A0A0R0ID48, A0A0R0J3D2, I1JNS1_SOYBN, I1K5C3_SOYBN, I1L1P1_SOYBN, I1L2U8_SOYBN, I1M5W8_SOYBN, I1MCD1_SOYBN, I1MHF0_SOYBN, I1MSB4_SOYBN, I1MY98_SOYBN, I1N1K8_SOYBN, I1N9B7_SOYBN, I1NF64_SOYBN, K7KAS4_SOYBN, K7KF38_SOYBN, K7LH02_SOYBN, K7MTK1_SOYBN, K7MYJ3_SOYBN
Mixed, incl. KIX domain, and Arginine/serine-rich protein PNISR: A0A0R0J3D2, I1JNS1_SOYBN, I1K5C3_SOYBN, I1L2U8_SOYBN, I1M5W8_SOYBN, I1MCD1_SOYBN, I1MY98_SOYBN, K7LH02_SOYBN
Regulator of MON1-CCZ1 complex, and cDENN domain: I1L1P1_SOYBN, I1MHF0_SOYBN, I1N9B7_SOYBN, K7KAS4_SOYBN, K7KF38_SOYBN, K7MTK1_SOYBN
Strictosidine synthase, and GUCT (NUC152) domain: LOC100781668, A0A0R0IEQ8, LOC100786909, LOC100795756, I1KX07_SOYBN, I1LU20_SOYBN, I1MMB1_SOYBN, I1MVJ7_SOYBN, I1NBL1_SOYBN, I1NBT2_SOYBN, I1NES2_SOYBN
B-block binding subunit of TFIIIC, and General transcription factor 3C polypeptide 4: A0A0R0FTM8, LOC100816957, K7K0P7_SOYBN, K7M719_SOYBN, K7N0H8_SOYBN
Strictosidine synthase, and Three-prime repair exonuclease 1/2: A0A0R0IEQ8, LOC100786909, LOC100795756, I1LU20_SOYBN, I1NBT2_SOYBN, I1NES2_SOYBN
Mixed, incl. cGMP binding, and Chk1/Chk2(Cds1) mediated inactivation of Cyclin B:Cdk1 complex: A0A0R0F2Y8, A0A0R0FQ13, A0A0R0HCG7, LOC100781159, LOC100795955, A0A0R0K491, LOC102666442, A0A0R0LLH2, A0A368UH40, LOC100801545, I1J515_SOYBN, I1JTC6_SOYBN, I1JUZ1_SOYBN, I1JWD6_SOYBN, I1K1T0_SOYBN, I1K4J7_SOYBN, I1K612_SOYBN, I1K7S9_SOYBN, I1KDG4_SOYBN, I1KT31_SOYBN, I1L3Y8_SOYBN, I1L3Y9_SOYBN, I1M7Y1_SOYBN, I1MM65_SOYBN, I1MQM1_SOYBN, I1MQM2_SOYBN, I1MVZ2_SOYBN, K7K6E0_SOYBN, K7KDX0_SOYBN, K7KTN0_SOYBN, K7KU15_SOYBN, K7KUY6_SOYBN, K7L4P8_SOYBN, K7L5L6_SOYBN, K7L9D8_SOYBN, K7LEC8_SOYBN, K7MCN9_SOYBN, K7MJ10_SOYBN, K7MVJ7_SOYBN
Mixed, incl. Chk1/Chk2(Cds1) mediated inactivation of Cyclin B:Cdk1 complex, and cGMP binding: A0A0R0F2Y8, A0A0R0FQ13, LOC100781159, LOC100795955, LOC102666442, A0A0R0LLH2, A0A368UH40, I1J515_SOYBN, I1JTC6_SOYBN, I1JUZ1_SOYBN, I1K4J7_SOYBN, I1K612_SOYBN, I1K7S9_SOYBN, I1KT31_SOYBN, I1L3Y8_SOYBN, I1L3Y9_SOYBN, I1MQM1_SOYBN, I1MQM2_SOYBN, I1MVZ2_SOYBN, K7K6E0_SOYBN, K7KU15_SOYBN, K7KUY6_SOYBN, K7L4P8_SOYBN, K7L9D8_SOYBN, K7MCN9_SOYBN
Mixed, incl. Chk1/Chk2(Cds1) mediated inactivation of Cyclin B:Cdk1 complex, and Glycoside hydrolase 123, C-terminal: A0A0R0F2Y8, A0A0R0FQ13, LOC100781159, LOC102666442, A0A0R0LLH2, A0A368UH40, I1J515_SOYBN, I1JTC6_SOYBN, I1JUZ1_SOYBN, I1K4J7_SOYBN, I1K612_SOYBN, I1K7S9_SOYBN, I1KT31_SOYBN, I1MVZ2_SOYBN, K7K6E0_SOYBN, K7KU15_SOYBN, K7KUY6_SOYBN, K7L4P8_SOYBN, K7L9D8_SOYBN, K7MCN9_SOYBN
Mixed, incl. Glycoside hydrolase 123, C-terminal, and Tensin phosphatase, C2 domain: A0A0R0FQ13, LOC100781159, A0A0R0LLH2, A0A368UH40, I1J515_SOYBN, I1JTC6_SOYBN, I1K612_SOYBN, I1K7S9_SOYBN, K7K6E0_SOYBN, K7L4P8_SOYBN, K7L9D8_SOYBN
Mixed, incl. Glycoside hydrolase 123, C-terminal, and Tensin phosphatase, C2 domain: A0A0R0FQ13, I1JTC6_SOYBN, I1K612_SOYBN, K7K6E0_SOYBN, K7L9D8_SOYBN
